# Steroid degradation - Erwinia amylovora ATCC 49946
KEGG pathway eay00984
Organism: Erwinia amylovora ATCC 49946 (Prokaryotes > Bacteria > Enterobacteria > Erwinia)
The steps and any description are KEGG's general ones. This genome's genes are matched to them by orthology.
Class: Metabolism > Xenobiotics biodegradation and metabolism

[Reactions]
  3-[(3aS,4S,5R,7aS)-5-Hydroxy-7a-methyl-1-oxooctahydro-1H-inden-4-yl]-3-oxopropanoyl-CoA => Acetyl-CoA + (3aS,4S,5R,7aS)-5-Hydroxy-7a-methyl-1-oxooctahydro-1H-indene-4-carboxyl-CoA. 3-[(3aS,4S,5R,7aS)-5-Hydroxy-7a-methyl-1-oxooctahydro-1H-inden-4-yl]-3-oxopropanoyl-CoA + CoA <=> (3aS,4S,5R,7aS)-5-Hydroxy-7a-methyl-1-oxooctahydro-1H-indene-4-carboxyl-CoA + Acetyl-CoA (R13479, EC 2.3.1.16). Catalysed by acetyl-CoA acyltransferase: fadA (EAM_0212), fadI (EAM_2347).
  9-Carboxy-6-methyl-3,7-dioxononanoyl-CoA => Acetyl-CoA + 7-Carboxy-4-methyl-5-oxoheptanoyl-CoA. 9-Carboxy-6-methyl-3,7-dioxononanoyl-CoA + CoA <=> 7-Carboxy-4-methyl-5-oxoheptanoyl-CoA + Acetyl-CoA (R13483, EC 2.3.1.16). Catalysed by acetyl-CoA acyltransferase: fadA, fadI.
  3,24-Dioxocholest-4-en-26-oyl-CoA => Propanoyl-CoA + 3-Oxochol-4-en-24-oyl-CoA. 3,24-Dioxocholest-4-en-26-oyl-CoA + CoA <=> 3-Oxochol-4-en-24-oyl-CoA + Propanoyl-CoA (R13467, EC 2.3.1.16). Catalysed by acetyl-CoA acyltransferase: fadA, fadI.
  3,22-Dioxochol-4-en-24-oyl-CoA => Acetyl-CoA + 3-Oxopregnene-20-carboxyl-CoA. 3,22-Dioxochol-4-en-24-oyl-CoA + CoA <=> 3-Oxopregnene-20-carboxyl-CoA + Acetyl-CoA (R13471, EC 2.3.1.16). Catalysed by acetyl-CoA acyltransferase: fadA, fadI.
